# Nucleotide metabolism > deoxynucleotide metabolism > deoxycytidylate deaminase

Organism: Galdieria sulphuraria
Source: MapMan bin assignment (Mercator4 X4, Ensembl Plants 39)

Genes assigned to this bin (1):
- Gasu_12880 (dCMP deaminase)

Identifier: 6.3.2
Parent bin: Nucleotide metabolism > deoxynucleotide metabolism
